A KEGG organism pathway
Organism: Staphylococcus epidermidis RP62A (MRSE) (Prokaryotes > Bacteria > Bacilli > Staphylococcus)
Derived from the reference map by orthology, which does not show that the pathway is active here.

## Genes
SERP0414: glycosyl transferase, group 4 family protein [K02851; EC 2.7.8.33, 2.7.8.35]

Name of this pathway: O-Antigen repeat unit biosynthesis - Staphylococcus epidermidis RP62A (MRSE)
KEGG pathway ser00542
Class: Metabolism > Glycan biosynthesis and metabolism
